Organism: Phaeomoniella chlamydospora. Proteins placed by automatic annotation (unreviewed entries).

Sub-pathway: (S)-malate from isocitrate
Step 2 of 2: malate synthase (EC 2.3.3.9). Genes: UCRPC4_g06295 (A0A0G2GEV6)
  glyoxylate + acetyl-CoA + H2O = (S)-malate + CoA + H(+) [RHEA:18181]

Pathway: glyoxylate cycle (carbohydrate metabolism) in Phaeomoniella chlamydospora.
